Porphyrin metabolism - Diaphorobacter sp. HDW4A
KEGG pathway dih00860
Organism: Diaphorobacter sp. HDW4A (Prokaryotes > Bacteria > Betaproteobacteria > Diaphorobacter)
Projected from a reference pathway through KEGG orthologs, so not all of it need apply to this organism.
Class: Metabolism > Metabolism of cofactors and vitamins

[Heme biosynthesis, plants and bacteria, glutamate => heme (module M00121, complete in this genome)]
1) L-Glutamate => L-Glutamyl-tRNA(Glu). tRNA(Glu) + L-Glutamate + ATP <=> L-Glutamyl-tRNA(Glu) + Diphosphate + AMP (R05578, EC 6.1.1.17). Catalysed by glutamyl-tRNA synthetase: G7047_14045.
2) L-Glutamyl-tRNA(Glu) => (S)-4-Amino-5-oxopentanoate. L-Glutamyl-tRNA(Glu) + NADPH + H+ <=> (S)-4-Amino-5-oxopentanoate + tRNA(Glu) + NADP+ (R04109, EC 1.2.1.70). Catalysed by glutamyl-tRNA reductase: G7047_17055.
3) (S)-4-Amino-5-oxopentanoate => 5-Aminolevulinate. 5-Aminolevulinate <=> (S)-4-Amino-5-oxopentanoate (R02272, EC 5.4.3.8). Catalysed by glutamate-1-semialdehyde 2,1-aminomutase: hemL (G7047_28375).
4) 5-Aminolevulinate => Porphobilinogen. 2 5-Aminolevulinate <=> Porphobilinogen + 2 H2O (R00036, EC 4.2.1.24). Catalysed by porphobilinogen synthase: hemB (G7047_21510).
5) Porphobilinogen => Hydroxymethylbilane. 4 Porphobilinogen + H2O <=> Hydroxymethylbilane + 4 Ammonia (R00084, EC 2.5.1.61). Catalysed by hydroxymethylbilane synthase: hemC (G7047_15290).
6) Hydroxymethylbilane => Uroporphyrinogen III. Hydroxymethylbilane <=> Uroporphyrinogen III + H2O (R03165, EC 4.2.1.75). Catalysed by uroporphyrinogen-III synthase: G7047_15295.
7) Uroporphyrinogen III => Coproporphyrinogen III. Uroporphyrinogen III <=> Coproporphyrinogen III + 4 CO2 (R03197, EC 4.1.1.37). Catalysed by uroporphyrinogen decarboxylase: G7047_27205.
8) Coproporphyrinogen III => Protoporphyrinogen IX. Coproporphyrinogen III + Oxygen <=> Protoporphyrinogen IX + 2 CO2 + 2 H2O (R03220, EC 1.3.3.3). Catalysed by coproporphyrinogen III oxidase: hemF (G7047_07775). Alternatively: Coproporphyrinogen III + 2 S-Adenosyl-L-methionine <=> Protoporphyrinogen IX + 2 CO2 + 2 L-Methionine + 2 5'-Deoxyadenosine (R06895, EC 1.3.98.3). Catalysed by oxygen-independent coproporphyrinogen III oxidase: hemN (G7047_03500).
9) Protoporphyrinogen IX => Protoporphyrin. Protoporphyrinogen IX + 3 Acceptor <=> Protoporphyrin + 3 Reduced acceptor (R12605, EC 1.3.99.-). Catalysed by protoporphyrinogen IX oxidase: G7047_21500.
10) Protoporphyrin => Heme. Protoporphyrin + Fe2+ <=> Heme + 2 H+ (R00310, EC 4.98.1.1). Catalysed by protoporphyrin/coproporphyrin ferrochelatase: G7047_06325.

[Cobalamin biosynthesis, aerobic, uroporphyrinogen III => precorrin 2 => cobyrinate a,c-diamide (module M00925, complete in this genome)]
1) Uroporphyrinogen III => Precorrin 2. 2 S-Adenosyl-L-methionine + Uroporphyrinogen III <=> 2 S-Adenosyl-L-homocysteine + Precorrin 2 (R03194, EC 2.1.1.107). Catalysed by uroporphyrin-III C-methyltransferase: cobA (G7047_14790), cobA (G7047_23235), cobA (G7047_07870); uroporphyrin-III C-methyltransferase: G7047_15300.
2) Precorrin 2 => Precorrin 3A. S-Adenosyl-L-methionine + Precorrin 2 <=> S-Adenosyl-L-homocysteine + Precorrin 3A + H+ (R03948, EC 2.1.1.130). Catalysed by precorrin-2/cobalt-factor-2 C20-methyltransferase: cobI (G7047_04445).
3) Precorrin 3A => Precorrin 3B. Precorrin 3A + Oxygen + NADH + H+ <=> Precorrin 3B + NAD+ + H2O (R05217, EC 1.14.13.83). Catalysed by precorrin-3B synthase: G7047_04435.
4) Precorrin 3B => Precorrin 4. S-Adenosyl-L-methionine + Precorrin 3B <=> S-Adenosyl-L-homocysteine + Precorrin 4 (R05180, EC 2.1.1.131). Catalysed by precorrin-3B C17-methyltransferase / cobalt-factor III methyltransferase: cobJ (G7047_04450).
5) Precorrin 4 => Precorrin 5. S-Adenosyl-L-methionine + Precorrin 4 <=> S-Adenosyl-L-homocysteine + Precorrin 5 (R05181, EC 2.1.1.133). Catalysed by precorrin-4/cobalt-precorrin-4 C11-methyltransferase: cobM (G7047_04470).
6) Precorrin 5 => Precorrin 6X. Precorrin 6X + Acetate + S-Adenosyl-L-homocysteine <=> Precorrin 5 + S-Adenosyl-L-methionine + H2O (R05219, EC 2.1.1.152). Catalysed by precorrin-6A synthase: G7047_04475.
7) Precorrin 6X => Precorrin 6Y. Precorrin 6Y + NADP+ <=> Precorrin 6X + NADPH + H+ (R05150, EC 1.3.1.54). Catalysed by precorrin-6A/cobalt-precorrin-6A reductase: G7047_04455.
8) Precorrin 6Y => Precorrin 8X. 2 S-Adenosyl-L-methionine + Precorrin 6Y <=> 2 S-Adenosyl-L-homocysteine + Precorrin 8X + CO2 (R05149, EC 2.1.1.132). Catalysed by precorrin-6B C5,15-methyltransferase / cobalt-precorrin-6B C5,C15-methyltransferase: cbiT (G7047_04460).
9) Precorrin 8X <=> Hydrogenobyrinate (R05177, EC 5.4.99.61). Catalysed by precorrin-8X/cobalt-precorrin-8 methylmutase: G7047_04440.
10) Hydrogenobyrinate => Hydrogenobyrinate a,c diamide. Hydrogenobyrinate + 2 L-Glutamine + 2 ATP + 2 H2O <=> Hydrogenobyrinate a,c diamide + 2 Orthophosphate + 2 L-Glutamate + 2 ADP (R05224, EC 6.3.5.9). Catalysed by cobyrinic acid a,c-diamide synthase: G7047_06420.
11) Hydrogenobyrinate a,c diamide => Cob(II)yrinate a,c diamide. Hydrogenobyrinate a,c diamide + Cobalt ion + ATP + H2O <=> Cob(II)yrinate a,c diamide + Orthophosphate + ADP + H+ (R05227, EC 6.6.1.2). Catalysed by cobaltochelatase CobN: cobN (G7047_22335), cobN (G7047_29925); cobaltochelatase CobS: G7047_00740; cobaltochelatase CobT: G7047_00745.

[Cobalamin biosynthesis, cobyrinate a,c-diamide => cobalamin (module M00122, complete in this genome)]
1) Cob(II)yrinate a,c diamide => Adenosyl cobyrinate a,c diamide. 2 ATP + 2 Cob(II)yrinate a,c diamide + [Reduced NADPH---hemoprotein reductase] <=> 2 Triphosphate + 2 Adenosyl cobyrinate a,c diamide + [Oxidized NADPH---hemoprotein reductase] (R12184, EC 2.5.1.17). Catalysed by cob(I)alamin adenosyltransferase: G7047_23340; cob(I)alamin adenosyltransferase: cobO (G7047_03545).
2) Adenosyl cobyrinate a,c diamide => Adenosyl cobyrinate hexaamide. Adenosyl cobyrinate a,c diamide + 4 L-Glutamine + 4 ATP + 4 H2O <=> Adenosyl cobyrinate hexaamide + 4 L-Glutamate + 4 Orthophosphate + 4 ADP (R05225, EC 6.3.5.10). Catalysed by adenosylcobyric acid synthase: G7047_03560.
3) Adenosyl cobyrinate hexaamide => Adenosyl cobinamide. ATP + Adenosyl cobyrinate hexaamide + (R)-1-Aminopropan-2-ol <=> ADP + Orthophosphate + Adenosyl cobinamide (R07302, EC 6.3.1.10). Catalysed by adenosylcobinamide-phosphate synthase: G7047_17540, cobD (G7047_03550).
4) Adenosyl cobinamide => Adenosyl cobinamide phosphate. Adenosyl cobinamide + ATP <=> Adenosyl cobinamide phosphate + ADP (R05221, EC 2.7.1.156). Catalysed by adenosylcobinamide kinase / adenosylcobinamide-phosphate guanylyltransferase: G7047_03525. Alternatively: Adenosyl cobinamide + GTP <=> Adenosyl cobinamide phosphate + GDP (R06558, EC 2.7.1.156). Catalysed by adenosylcobinamide kinase / adenosylcobinamide-phosphate guanylyltransferase: G7047_03525.
  Alternative to steps 3-4: Adenosyl cobyrinate hexaamide => Adenosyl cobinamide phosphate. Adenosyl cobyrinate hexaamide + D-1-Aminopropan-2-ol O-phosphate + ATP <=> Adenosyl cobinamide phosphate + ADP + Orthophosphate (R06529, EC 6.3.1.10). Catalysed by adenosylcobinamide-phosphate synthase: G7047_17540, cobD.
5) Adenosyl cobinamide phosphate => Adenosine-GDP-cobinamide. Adenosyl cobinamide phosphate + GTP <=> Adenosine-GDP-cobinamide + Diphosphate (R05222, EC 2.7.7.62). Catalysed by adenosylcobinamide kinase / adenosylcobinamide-phosphate guanylyltransferase: G7047_03525.
6) New starting compound: Dimethylbenzimidazole => N1-(5-Phospho-alpha-D-ribosyl)-5,6-dimethylbenzimidazole. Nicotinate D-ribonucleotide + Dimethylbenzimidazole <=> Nicotinate + N1-(5-Phospho-alpha-D-ribosyl)-5,6-dimethylbenzimidazole + H+ (R04148, EC 2.4.2.21). Catalysed by nicotinate-nucleotide--dimethylbenzimidazole phosphoribosyltransferase: cobT (G7047_03565).
7) N1-(5-Phospho-alpha-D-ribosyl)-5,6-dimethylbenzimidazole => alpha-Ribazole. N1-(5-Phospho-alpha-D-ribosyl)-5,6-dimethylbenzimidazole + H2O <=> alpha-Ribazole + Orthophosphate (R04594, EC 3.1.3.73). Catalysed by alpha-ribazole phosphatase: G7047_18435.
8) Adenosine-GDP-cobinamide + alpha-Ribazole => Cobamide coenzyme. Cobamide coenzyme + GMP <=> Adenosine-GDP-cobinamide + alpha-Ribazole (R05223, EC 2.7.8.26). Catalysed by adenosylcobinamide-GDP ribazoletransferase: G7047_18430.

[Cobalamin biosynthesis, anaerobic, uroporphyrinogen III => sirohydrochlorin => cobyrinate a,c-diamide (module M00924, partly present)]
1) Uroporphyrinogen III => Precorrin 2. Reaction R03194 (cobA, G7047_15300), as in step 1 of module M00925.
2) Precorrin 2 => Sirohydrochlorin. Reaction R03947. No gene is listed for this step.
3) Sirohydrochlorin => Cobalt-sirohydrochlorin. Sirohydrochlorin + Cobalt ion <=> Cobalt-sirohydrochlorin + 2 H+ (R05807, EC 4.99.1.3). Catalysed by sirohydrochlorin cobaltochelatase: G7047_07970.
4) Cobalt-sirohydrochlorin => Cobalt-factor III. Cobalt-sirohydrochlorin + S-Adenosyl-L-methionine <=> Cobalt-factor III + S-Adenosyl-L-homocysteine (R05808, EC 2.1.1.151). Catalysed by precorrin-2/cobalt-factor-2 C20-methyltransferase: cobI.
5) Cobalt-factor III => Cobalt-precorrin 4. S-Adenosyl-L-methionine + Cobalt-factor III + Reduced acceptor <=> S-Adenosyl-L-homocysteine + Cobalt-precorrin 4 + Acceptor (R11580, EC 2.1.1.272). Catalysed by precorrin-3B C17-methyltransferase / cobalt-factor III methyltransferase: cobJ.
6) Cobalt-precorrin 4 => Cobalt-precorrin 5A. Cobalt-precorrin 4 + S-Adenosyl-L-methionine <=> Cobalt-precorrin 5A + S-Adenosyl-L-homocysteine (R05810, EC 2.1.1.271). Catalysed by precorrin-4/cobalt-precorrin-4 C11-methyltransferase: cobM.
7) Cobalt-precorrin 5A => Cobalt-precorrin 5B. Cobalt-precorrin 5A + H2O <=> Cobalt-precorrin 5B + Acetaldehyde (R07772, EC 3.7.1.12). Catalysed by cobalt-precorrin 5A hydrolase: G7047_04465.
8) Cobalt-precorrin 5B => Cobalt-precorrin 6. Reaction R07773. No gene is listed for this step.
9) Cobalt-precorrin 6 => Cobalt-dihydro-precorrin 6. Cobalt-precorrin 6 + NADH + H+ <=> Cobalt-dihydro-precorrin 6 + NAD+ (R05812, EC 1.3.1.106). Catalysed by precorrin-6A/cobalt-precorrin-6A reductase: G7047_04455.
10) Cobalt-dihydro-precorrin 6 => Cobalt-precorrin 7. Cobalt-dihydro-precorrin 6 + S-Adenosyl-L-methionine <=> Cobalt-precorrin 7 + S-Adenosyl-L-homocysteine + CO2 (R07774, EC 2.1.1.196). Catalysed by precorrin-6B C5,15-methyltransferase / cobalt-precorrin-6B C5,C15-methyltransferase: cbiT.
11) Cobalt-precorrin 7 => Cobalt-precorrin 8. Cobalt-precorrin 7 + S-Adenosyl-L-methionine <=> Cobalt-precorrin 8 + S-Adenosyl-L-homocysteine (R07775, EC 2.1.1.289). Catalysed by precorrin-6B C5,15-methyltransferase / cobalt-precorrin-6B C5,C15-methyltransferase: cbiT.
12) Cobalt-precorrin 8 <=> Cobyrinate (R05814, EC 5.4.99.60). Catalysed by precorrin-8X/cobalt-precorrin-8 methylmutase: G7047_04440.
13) Cobyrinate => Cob(II)yrinate a,c diamide. Cobyrinate + 2 L-Glutamine + 2 ATP + 2 H2O <=> Cob(II)yrinate a,c diamide + 2 L-Glutamate + 2 ADP + 2 Orthophosphate (R05815, EC 6.3.5.11). Catalysed by cobyrinic acid a,c-diamide synthase: G7047_06420.

[Further reactions]
  Coproporphyrin III => Fe-coproporphyrin III. Fe-coproporphyrin III + 2 H+ <=> Coproporphyrin III + Fe2+ (R11329, EC 4.99.1.9). Catalysed by protoporphyrin/coproporphyrin ferrochelatase: G7047_06325.
  Siroheme => 12,18-Didecarboxysiroheme. Siroheme <=> 12,18-Didecarboxysiroheme + 2 CO2 (R12000, EC 4.1.1.111). Catalysed by siroheme decarboxylase: G7047_07845, G7047_07850, G7047_07840.
  Cob(I)yrinate a,c diamide => Adenosyl cobyrinate a,c diamide. Cob(I)yrinate a,c diamide + ATP <=> Adenosyl cobyrinate a,c diamide + Triphosphate (R05220, EC 2.5.1.17). Catalysed by cob(I)alamin adenosyltransferase: G7047_23340; cob(I)alamin adenosyltransferase: cobO.
  Uroporphyrinogen I => Coproporphyrinogen I. Uroporphyrinogen I <=> Coproporphyrinogen I + 4 CO2 (R04972, EC 4.1.1.37). Catalysed by uroporphyrinogen decarboxylase: G7047_27205.
  Protoporphyrin => Magnesium protoporphyrin. ATP + Protoporphyrin + Magnesium cation + H2O <=> ADP + Orthophosphate + Magnesium protoporphyrin + 2 H+ (R03877, EC 6.6.1.1). Catalysed by magnesium chelatase subunit I: G7047_22330.
  13(1)-Oxo-magnesium-protoporphyrin IX 13-monomethyl ester => Divinylprotochlorophyllide. 13(1)-Oxo-magnesium-protoporphyrin IX 13-monomethyl ester + S-Adenosyl-L-methionine <=> Divinylprotochlorophyllide + 5'-Deoxyadenosine + L-Methionine (R06270, EC 1.21.98.3). Catalysed by anaerobic magnesium-protoporphyrin IX monomethyl ester cyclase: bchE (G7047_15210).
  13(1)-Hydroxy-magnesium-protoporphyrin IX 13-monomethyl ester => 13(1)-Oxo-magnesium-protoporphyrin IX 13-monomethyl ester. 13(1)-Hydroxy-magnesium-protoporphyrin IX 13-monomethyl ester + S-Adenosyl-L-methionine <=> 13(1)-Oxo-magnesium-protoporphyrin IX 13-monomethyl ester + 5'-Deoxyadenosine + L-Methionine (R06269, EC 1.21.98.3). Catalysed by anaerobic magnesium-protoporphyrin IX monomethyl ester cyclase: bchE.
  Magnesium protoporphyrin monomethyl ester => 13(1)-Hydroxy-magnesium-protoporphyrin IX 13-monomethyl ester. Magnesium protoporphyrin monomethyl ester + S-Adenosyl-L-methionine + H2O <=> 13(1)-Hydroxy-magnesium-protoporphyrin IX 13-monomethyl ester + 5'-Deoxyadenosine + L-Methionine (R06268, EC 1.21.98.3). Catalysed by anaerobic magnesium-protoporphyrin IX monomethyl ester cyclase: bchE.
  Fe2+ => Fe3+. Oxygen + 4 Fe2+ + 4 H+ <=> 4 Fe3+ + 2 H2O (R00078, EC 1.16.3.1). Catalysed by bacterioferritin: bfr (G7047_15270), G7047_26365, bfr (G7047_03350).
  Heme => Heme O. Heme + H2O + trans,trans-Farnesyl diphosphate <=> Heme O + Diphosphate (R07411, EC 2.5.1.141). Catalysed by heme o synthase: G7047_28745.
  Heme O => Heme A. Heme O + H2O + 2 Acceptor <=> Heme A + 2 Reduced acceptor (R07412, EC 1.17.99.9). Catalysed by heme a synthase: G7047_28740.
  Heme => Biliverdin-IX-delta + Fe2+. Heme + 3 Reduced acceptor + 3 Oxygen <=> Biliverdin-IX-delta + CO + Fe2+ + 3 Acceptor + 3 H2O (R11816, EC 1.14.99.58). Catalysed by heme oxygenase (biliverdin-IX-beta and delta-forming): G7047_12510.
  Heme => Biliverdin-IX-beta + Fe2+. Heme + 3 Reduced acceptor + 3 Oxygen <=> Biliverdin-IX-beta + CO + Fe2+ + 3 Acceptor + 3 H2O (R11817, EC 1.14.99.58). Catalysed by heme oxygenase (biliverdin-IX-beta and delta-forming): G7047_12510.
  Dihydro-heme d1 => Heme d1. Dihydro-heme d1 + Acceptor <=> Heme d1 + Reduced acceptor (R12698). Catalysed by dihydro-heme d1 dehydrogenase: G7047_07830.
  Cob(I)alamin => Cobamide coenzyme. ATP + Cob(I)alamin <=> Triphosphate + Cobamide coenzyme (R01492, EC 2.5.1.17). Catalysed by cob(I)alamin adenosyltransferase: G7047_23340; cob(I)alamin adenosyltransferase: cobO.
  Cobinamide => Adenosyl cobinamide. ATP + Cobinamide <=> Triphosphate + Adenosyl cobinamide (R07268, EC 2.5.1.17). Catalysed by cob(I)alamin adenosyltransferase: G7047_23340; cob(I)alamin adenosyltransferase: cobO.

[Modules complete in this genome]
  Heme biosynthesis, plants and bacteria, glutamate => heme (M00121)
  Cobalamin biosynthesis, cobyrinate a,c-diamide => cobalamin (M00122)
  Cobalamin biosynthesis, aerobic, uroporphyrinogen III => precorrin 2 => cobyrinate a,c-diamide (M00925)
